Organism: Cucumis sativus L.
Source: MapMan bin assignment (PLAZA 5.0)

Biosynthesis (20):
CsaV3_7G028510 CsaV3_4G002200 CsaV3_3G048610 CsaV3_5G031980 CsaV3_2G028390 CsaV3_6G043470 CsaV3_3G048310 CsaV3_7G029710 CsaV3_3G044870 CsaV3_6G014290 CsaV3_6G030950 CsaV3_6G041760 CsaV3_1G000040 CsaV3_4G001050 CsaV3_2G027830 CsaV3_5G034000 CsaV3_3G035620 CsaV3_6G042530 CsaV3_1G013130 CsaV3_2G005230

Modification and degradation (15):
CsaV3_4G026310, CsaV3_6G051500, CsaV3_2G033080, CsaV3_6G028480, CsaV3_5G011220, CsaV3_6G001880, CsaV3_1G007810, CsaV3_4G026550, CsaV3_1G032470, CsaV3_4G026540, CsaV3_4G008340, CsaV3_4G035400, CsaV3_5G010540, CsaV3_3G041770, CsaV3_UNG230140

MapMan bin: Cell wall organisation > hemicellulose > xylan
Identifier: 21.2.2
Parent bin: Cell wall organisation > hemicellulose
Child terms with annotated genes: Cell wall organisation > hemicellulose > xylan > biosynthesis (20); Cell wall organisation > hemicellulose > xylan > modification and degradation (15)
